# Exopolysaccharide biosynthesis - Theobroma cacao (cacao)
KEGG pathway tcc00543
Organism: Theobroma cacao (cacao) (Eukaryotes > Plants > Eudicots > Mallow family)
Genes are placed on KEGG's reference pathway by orthology. The organism may not use every step.
Class: Metabolism > Glycan biosynthesis and metabolism

Extracellular polysaccharides or exopolysaccharides (EPS) are diverse macromolecules synthesized by microorganisms and secreted into the surrounding environment. Major parts of biofilms for bacterial communities are formed by exopolysaccharides, such as colonic acid, alginate, Psl polysaccharide, poly-N-acetyl-glucosamine and vibrio polysaccharide. Other examples of EPSs include amylovoran and stewartan in plant-pathogenic bacteria, as well as industrially used xanthan.

Genes:
- SERAT1;1 (18588427): serine acetyltransferase 5 [K00640; EC 2.3.1.30]
- 18593316: serine acetyltransferase 1, chloroplastic [K00640; EC 2.3.1.30]
- 18597312: serine acetyltransferase 1, chloroplastic [K00640; EC 2.3.1.30]
- 18610663: serine acetyltransferase 2 [K00640; EC 2.3.1.30]
